plant sterol biosynthesis II

Organism: Elaeis guineensis
Source: OilpalmCyc enzyme list, placed on PMN pathways by enzyme name (computationally predicted pathway/genome database)

Steps:
[epoxysqualene biosynthesis]
1. 2 (2E,6E)-farnesyl diphosphate + NAD(P)H + H+ <=> squalene + 2 diphosphate + NAD(P)+ (EC 2.5.1.21; RXN-13162)
   enzyme: squalene synthase, encoded by p5.00_sc00027_p0138, p5.00_sc00027_p0139
2. squalene + dioxygen + a reduced [NADPH-hemoprotein reductase] => (3S)-2,3-epoxy-2,3-dihydrosqualene + H2O + an oxidized [NADPH-hemoprotein reductase] (EC 1.14.14.17; SQUALENE-MONOOXYGENASE-RXN)
   enzyme: squalene,NADPH:oxygen oxidoreductase (2,3-epoxidizing), encoded by p5.00_sc00123_p0015, p5.00_sc00029_p0078
3. (3S)-2,3-epoxy-2,3-dihydrosqualene => cycloartenol (EC 5.4.99.8; CYCLOARTENOL-SYNTHASE-RXN)
   enzyme: cycloartenol synthase, encoded by p5.00_sc00217_p0028, p5.00_sc00217_p0029, p5.00_sc00077_p0024, p5.00_sc00077_p0026, p5.00_sc00077_p0027, p5.00_sc00300_p0001
4. cycloartenol + 2 ferrocytochrome b5 + dioxygen + 2 H+ => 4α-hydroxymethyl,4β,14α-dimethyl-9β,19-cyclo-5α-cholest-24-en-3β-ol + 2 ferricytochrome b5 + H2O (EC 1.14.13; RXN-11946)
   no enzyme is linked to this step in the database
5. 4α-hydroxymethyl,4β,14α-dimethyl-9β,19-cyclo-5α-cholest-24-en-3β-ol + 2 ferrocytochrome b5 + dioxygen + 2 H+ => 4α-formyl,4β,14α-dimethyl-9β,19-cyclo-5α-cholest-24-en-3β-ol + 2 ferricytochrome b5 + 2 H2O (EC 1.14.13; RXN-11947)
   no enzyme is linked to this step in the database
6. 4α-formyl,4β,14α-dimethyl-9β,19-cyclo-5α-cholest-24-en-3β-ol + 2 ferrocytochrome b5 + dioxygen + H+ => 4α-carboxy,4β,14α-dimethyl-9β,19-cyclo-5α-cholest-24-en-3β-ol + 2 ferricytochrome b5 + H2O (EC 1.14.13; RXN-11948)
   no enzyme is linked to this step in the database
7. 4α-carboxy,4β,14α-dimethyl-9β,19-cyclo-5α-cholest-24-en-3β-ol + NAD+ => 4α,14α-dimethyl-9β,19-cyclo-5α-cholest-24-en-3-one + NADH + CO2 (EC 1.1.1; RXN-11949)
   no enzyme is linked to this step in the database
8. 2 H+ + 2 NADPH + 4α,14α-dimethyl-9β,19-cyclo-5α-cholest-24-en-3-one => 2 NADP+ + 2 4α,14α-dimethyl-9β,19-cyclo-5α-cholest-24-en-3β-ol (EC 1.1.1; RXN-11950)
   no enzyme is linked to this step in the database
9. 4α,14α-dimethyl-9β,19-cyclo-5α-cholest-24-en-3β-ol => 4α,14α-dimethyl-5α-cholesta-8,24-dien-3β-ol (EC 5.5.1; RXN-11876)
   no enzyme is linked to this step in the database
10. 4α,14α-dimethyl-5α-cholesta-8,24-dien-3β-ol + 3 dioxygen + 3 reduced [NADPH-hemoprotein reductase] => 4α-methyl-5α-cholesta-8,14,24-trien-3β-ol + formate + 4 H2O + 3 oxidized [NADPH-hemoprotein reductase] + H+ (EC 1.14.14.154; RXN-11881)
   no enzyme is linked to this step in the database
11. 4α-methyl-5α-cholesta-8,14,24-trien-3β-ol + NADPH + H+ => 4α-methyl-zymosterol + NADP+ (EC 1.3.1; RXN-11878)
   no enzyme is linked to this step in the database
12. 4α-methyl-zymosterol <=> 4α-methyl-5α-cholesta-7,24-dien-3β-ol (EC 5.3.3.5; RXN-11884)
   no enzyme is linked to this step in the database
13. 4α-methyl-5α-cholesta-7,24-dien-3β-ol + dioxygen + 2 ferrocytochrome b5 + 2 H+ => 4α-hydroxymethyl-5α-cholesta-7,24-dien-3β-ol + 2 ferricytochrome b5 + H2O (EC 1.14.13; RXN-11956)
   no enzyme is linked to this step in the database
14. 4α-hydroxymethyl-5α-cholesta-7,24-dien-3β-ol + dioxygen + 2 ferrocytochrome b5 + 2 H+ => 4α-formyl-5α-cholesta-7,24-dien-3β-ol + 2 ferricytochrome b5 + 2 H2O (EC 1.14.13; RXN-11957)
   no enzyme is linked to this step in the database
15. 4α-formyl-5α-cholesta-7,24-dien-3β-ol + dioxygen + 2 ferrocytochrome b5 + H+ => 4α-carboxy-5α-cholesta-7,24-dien-3β-ol + 2 ferricytochrome b5 + H2O (EC 1.14.13; RXN-11958)
   no enzyme is linked to this step in the database
16. 4α-carboxy-5α-cholesta-7,24-dien-3β-ol + NAD+ => 5α-cholesta-7,24-dien-3-one + NADH + CO2 (EC 1.1.1.eh; RXN-11959)
   no enzyme is linked to this step in the database
17. 2 H+ + 2 NADPH + 5α-cholesta-7,24-dien-3-one => 2 NADP+ + 2 5α-cholesta-7,24-dien-3β-ol (EC 1.1.1; RXN-11961)
   no enzyme is linked to this step in the database
18. 5α-cholesta-7,24-dien-3β-ol + 2 ferrocytochrome b5 + dioxygen + 2 H+ => 7-dehydrodesmosterol + 2 ferricytochrome b5 + 2 H2O (EC 1.14.19.20; RXN-11887)
   no enzyme is linked to this step in the database
19. 7-dehydrodesmosterol + NADPH + H+ => desmosterol + NADP+ (EC 1.3.1.21; RXN66-27)
   no enzyme is linked to this step in the database
20. desmosterol + NADPH + H+ => cholesterol + NADP+ (EC 1.3.1.72; RXN66-28)
   no enzyme is linked to this step in the database

Genes (10): p5.00_sc00027_p0138, p5.00_sc00027_p0139, p5.00_sc00123_p0015, p5.00_sc00029_p0078, p5.00_sc00217_p0028, p5.00_sc00217_p0029, p5.00_sc00077_p0024, p5.00_sc00077_p0026, p5.00_sc00077_p0027, p5.00_sc00300_p0001

Identifier: PWY-6663
Synonyms: cholesterol biosynthesis IV (plants)
Pathway class: Triterpenoid Biosynthesis; Sterol Biosynthesis
Sub-pathways: epoxysqualene biosynthesis
Linked pathways: (2E,6E)-farnesyl diphosphate -> trans, trans-farnesyl diphosphate biosynthesis
Evidence in the reference record: computational

Summary (from the reference record of this pathway):
General Background Sterols are isoprenoid-derived molecules that have essential functions in eukaryotes in general, and in higher plants in particular. In vertebrates cholesterol is by far the major sterol, whereas a mixture of various sterols is present in higher plants: sitosterol (usually predominant), stigmasterol, campesterol, isofucosterol, brassicasterol and cholesterol. Sterols are present in three forms: free sterols (the major form with a free 3β-hydroxyl), steryl esters and steryl glucosides. Free sterols are integral components of the membrane lipid bilayer and thus interact with some molecular species of phosphoglycero(sphingo) lipids. The extent of this interaction plays a functional role in the regulation of membrane fluidity and permeability. Sterols have also been shown to play important roles in embryonic development of vertebrates and the formation of membrane microdomains (rafts), which may constitute signaling centers for multiple pathways [PMID 11278759]. Finally, sterols are precursors of compounds with a high physiological activity such as brassinosteroids, an important class of plant hormones involved in growth and development [PMID 8602526], ecdysteroids in invertebrates [PMID 7791536] and plants, and antheridiol and oogoniols, sexual pheromones of aquatic fungi belonging to the saprolegniale class [PMID 1913877]. In plants: There is evidence that cholesterol is made in small amounts in Arabidopsis [PMID 12215500, 11319028] and pea [PMID 10198111] under normal conditions, though it may be present at higher levels in some members of the Solanaceae family [PMID 15377227, 12692338], such as potato [PMID 12692338]. In Arabidopsis this level rises when upstream enzymatic activities are disrupted [PMID 12215500, 11319028, 15078327, 12100483]. While our knowledge of the major sterol biosynthesis pathway in plants (see plant sterol biosynthesis I) has benefitted greatly from the study of Arabidopsis thaliana and the accumulated intermediates that form when key biosynthetic enzymes are inactivated through mutation, this research has not fully clarified the path of cholesterol biosynthesis in this species. Similar questions remain about the biosynthesis of cholesterol in other plant species. For example, alternative pathways that utilize lanosterol may exist [PMID 19139393]. However, the steps depicted in this pathway involve the same sequence of enzymatic modifications described in plant sterol biosynthesis I and may involve many of the same enzymes.
